Type II secretion/Type IV pili in Lacimicrobium alkaliphilum YelD216

Genome GCF_001466725.1 (Gammaproteobacteria); 21 of 27 orthologous groups present.

- FimT, Type IV pilus assembly protein FimT or FimU (COG4970): AT746_RS13475 (WP_231730939.1, 184 aa), AT746_RS13520 (WP_231730940.1, 182 aa)
- GspC, Type II secretion system/type IV pili GspC/PulC/PilP protein, contains PDZ domain (COG3031): AT746_RS01345 (WP_062475396.1, 438 aa), AT746_RS07165 (WP_062478388.1, 275 aa), AT746_RS18470 (WP_231730975.1, 302 aa)
- GspD, Type II/type III secretion systems/type IV pilus secretin GspD/PulD/PilQ/YscC/InvG/EscC/HrcC,GspD/ SctC family (COG1450): AT746_RS01095 (WP_062475233.1, 553 aa), AT746_RS14030 (WP_231730946.1, 726 aa), AT746_RS18475 (WP_231731096.1, 681 aa)
- GspE, Type II secretion system/type IV pilus assembly ATPase GspE/PulE/PilB (COG2804): AT746_RS01080 (WP_197414307.1, 612 aa), AT746_RS02705 (WP_231730994.1, 740 aa), AT746_RS14010 (WP_231730945.1, 562 aa), AT746_RS18480 (WP_062484397.1, 500 aa)
- GspF, Type II secretion system/type IV pilus membrane platform protein GspF/PulF/PilC (COG1459): AT746_RS01075 (WP_062475223.1, 406 aa), AT746_RS14005 (WP_062481331.1, 396 aa), AT746_RS16135 (WP_062482367.1, 405 aa), AT746_RS18485 (WP_062483444.1, 406 aa)
- GspL, Type II secretion system/type IV pilus alignment protein GspL/PulL/PilM (COG4972): AT746_RS01115 (WP_062475245.1, 307 aa), AT746_RS17985 (WP_062483273.1, 354 aa)
- GspM, Type II secretion system/type IV pilus alignment protein GspM/PulM/PilN (COG3166): AT746_RS01110 (WP_062475242.1, 203 aa), AT746_RS17980 (WP_062483272.1, 192 aa)
- GspN, Type II secretion system protein GspN/PulN (COG6001): AT746_RS18525 (WP_231730976.1, 248 aa)
- GspO, Type II secretion system/type IV prepilin peptidase GspO/PulO/PilD (COG1989): AT746_RS16145 (WP_062482373.1, 290 aa)
- GspO, Type II secretion system/type IV prepilin peptidase GspO/PulO/PilD (COG2165): AT746_RS01045 (WP_062475208.1, 265 aa), AT746_RS01050 (WP_062475211.1, 212 aa), AT746_RS01055 (WP_062475214.1, 178 aa), AT746_RS14000 (WP_062481329.1, 139 aa), AT746_RS18490 (WP_062483446.1, 151 aa), AT746_RS18500 (WP_062483451.1, 125 aa)
- ComE, Type II secretion system/DNA uptake membrane channel ComE/HofQ (COG4796): AT746_RS17965 (WP_062483266.1, 586 aa)
- PulJ, Type II secretion system protein PulJ/XcpW (COG4795): AT746_RS13515 (WP_062481151.1, 208 aa), AT746_RS13985 (WP_062481322.1, 204 aa), AT746_RS18505 (WP_062484399.1, 210 aa)
- PilO, Type II secretion system/type IV pilus alignment protein PilO (COG3167): AT746_RS17975 (WP_062483270.1, 203 aa)
- FimV, Type IV pilus assembly protein FimV (COG3170): AT746_RS05150 (WP_197414331.1, 910 aa)
- PilA, Type IV pilus major pilin PilA (COG4969): AT746_RS16130 (WP_062482364.1, 137 aa)
- PilE, Type IV pilus minor pilin/pseudopilin PilE (COG4968): AT746_RS13480 (WP_062484233.1, 149 aa), AT746_RS20090 (WP_062481153.1, 124 aa)
- PilF, Type IV pilus assembly pilotin PilF, contains TPR repeats (COG3063): AT746_RS01245 (WP_156413595.1, 462 aa), AT746_RS03015 (WP_062476224.1, 390 aa), AT746_RS04540 (WP_156413626.1, 929 aa), AT746_RS14470 (WP_062481489.1, 332 aa), AT746_RS15895 (WP_062482227.1, 597 aa)
- PilT, Type IV pilus retraction ATPase PilT/PilU (COG2805): AT746_RS15860 (WP_062484311.1, 345 aa)
- PilV, Type IV pilus minor pilin/pseudopilin PilV (COG4967): AT746_RS13500 (WP_062481145.1, 194 aa), AT746_RS13505 (WP_062481147.1, 555 aa)
- PilW, Type IV pilus minor pilin/pseudopilin PilW (COG4966): AT746_RS13495 (WP_062481143.1, 284 aa)
- PilY1, Type IV pilus tip-associated adhesin PilY1 (COG3419): AT746_RS13485 (WP_062481139.1, 1358 aa)
Not found in this genome: EpsS (COG6003), GspS (COG6002), PilJ (COG6004), PilX (COG4726), PilX2 (COG6006), PilY2 (COG6005)
